# Tyrosine-protein kinase Fyn without Mg (Tyrosine-protein kinase Fyn, Fyn, UniProt Q62844)

Organism: Rattus norvegicus
EC: 2.7.10.2

## Function
Non-receptor tyrosine-protein kinase that plays a role in many biological processes including regulation of cell growth and survival, cell adhesion, integrin-mediated signaling, cytoskeletal remodeling, cell motility, immune response and axon guidance. Inactive FYN is phosphorylated on its C-terminal tail within the catalytic domain. Following activation by PKA, the protein subsequently associates with PTK2/FAK1, allowing PTK2/FAK1 phosphorylation, activation and targeting to focal adhesions. Involved in the regulation of cell adhesion and motility through phosphorylation of CTNNB1 (beta-catenin) and CTNND1 (delta-catenin). Regulates cytoskeletal remodeling by phosphorylating several proteins including the actin regulator WAS and the microtubule-associated proteins MAP2 and MAPT. Promotes cell survival by phosphorylating AGAP2/PIKE-A and preventing its apoptotic cleavage. Participates in signal transduction pathways that regulate the integrity of the glomerular slit diaphragm (an essential part of the glomerular filter of the kidney) by phosphorylating several slit diaphragm components including NPHS1, KIRREL1 and TRPC6. Plays a role in neural processes by phosphorylating DPYSL2, a multifunctional adapter protein within the central nervous system, ARHGAP32, a regulator for Rho family GTPases implicated in various neural functions, and SNCA, a small pre-synaptic protein. Participates in the downstream signaling pathways that lead to T-cell differentiation and proliferation following T-cell receptor (TCR) stimulation. Phosphorylates PTK2B/PYK2 in response to T-cell receptor activation. Also participates in negative feedback regulation of TCR signaling through phosphorylation of PAG1, thereby promoting interaction between PAG1 and CSK and recruitment of CSK to lipid rafts. CSK maintains LCK and FYN in an inactive form. Promotes CD28-induced phosphorylation of VAV1.

## Regulation
[T cell receptor:T-cell surface glycoprotein CD3] activates (+) Tyrosine-protein kinase Fyn without Mg
Tyrosine-protein kinase Fyn without Mg activates (+) Proto-oncogene vav